A KEGG organism pathway
Organism: Scardovia inopinata (Prokaryotes > Bacteria > Actinomycetota > Scardovia)
Genes are placed on KEGG's reference pathway by orthology. The organism may not use every step.

Genes
- SCIP_0251: conserved hypothetical protein [K01934; EC 6.3.3.2]
- SCIP_0411: dihydrofolate reductase [K00287; EC 1.5.1.3]
- SCIP_0410: thymidylate synthase [K00560; EC 2.1.1.45]

This pathway is Folate transport and metabolism - Scardovia inopinata.
KEGG pathway sij04981
Class: Organismal Systems > Digestive system
